Organism: Malus domestica. Proteins placed by automatic annotation (unreviewed entries).

Sub-pathway: CTP from UDP
Step 2 of 2: CTP synthase (glutamine hydrolyzing) (EC 6.3.4.2). Genes: DVH24_027360 (A0A498ISN2), DVH24_021988 (A0A498IWM7), DVH24_021985 (A0A498IYD7), DVH24_010964 (A0A498JRS3), DVH24_010968 (A0A498JXG2), DVH24_002576 (A0A498K4Z2)
  UTP + L-glutamine + ATP + H2O = CTP + L-glutamate + ADP + phosphate + 2 H(+) [RHEA:26426]

Not placed at a step:
Other members. Genes: DVH24_039458 (A0A498HYQ3), DVH24_019819 (A0A498I612), DVH24_025693 (A0A498KGM9), DVH24_034077 (A0A498KMT2)

Pathway: CTP biosynthesis via de novo pathway (pyrimidine metabolism) in Malus domestica.
